# Cellular respiration > pyruvate oxidation > mitochondrial pyruvate dehydrogenase complex > component E1 heterodimer

Organism: Beta vulgaris subsp. vulgaris
Source: MapMan bin assignment (MapMan store resource 534)

Cellular respiration > pyruvate oxidation > mitochondrial pyruvate dehydrogenase complex > component E1 heterodimer > subunit alpha (1):
- bv6_155200_rexe

Cellular respiration > pyruvate oxidation > mitochondrial pyruvate dehydrogenase complex > component E1 heterodimer > subunit beta (2):
bv5_112980_aska, bv6_150010_fowa

Identifier: 2.2.1.1
Parent bin: Cellular respiration > pyruvate oxidation > mitochondrial pyruvate dehydrogenase complex
Child terms with annotated genes: Cellular respiration > pyruvate oxidation > mitochondrial pyruvate dehydrogenase complex > component E1 heterodimer > subunit alpha (1); Cellular respiration > pyruvate oxidation > mitochondrial pyruvate dehydrogenase complex > component E1 heterodimer > subunit beta (2)
